Organism: Mus musculus
Source: Rat Genome Database disease ontology annotations
Evidence codes: ISO sequence orthology

Genes annotated directly (3):
- Cdh1 (cadherin 1): ISO from ClinVar PMID:25741868
- Msh6 (mutS homolog 6): ISO from ClinVar PMID:23621914
- Glb1 (galactosidase, beta 1): ISO from OMIM; ISO from ClinVar PMID:10338095; ISO from ClinVar PMID:10737981

Disease: GM1 gangliosidosis type 1
A GM1 gangliosidosis that is characterized by rapid psychomotor deterioration beginning within 6 months of birth, generalized central nervous system involvement, hepatosplenomegaly, facial dysmorphism, macular cherry-red spots, skeletal dysplasia, and early death.
Identifier: DOID:0080502
Synonyms: generalized GM1 gangliosidosis, infantile form; generalized GM1 gangliosidosis, type 1; generalized GM1 gangliosidosis, type I; GM1G1; GM1-gangliosidoses type I; GM1-gangliosidosis type I
Parent terms: is a heart disease; is a GM1 gangliosidosis
